Organism: Pseudoxanthomonas suwonensis 11-1. Proteins placed by automatic annotation (unreviewed entries).

Sub-pathway: prephenate from chorismate
Step 1 of 1: chorismate mutase (EC 5.4.99.5); prephenate dehydratase (EC 4.2.1.51). Genes: Psesu_1719 (E6WTR2)
  chorismate = prephenate [RHEA:13897]
  prephenate + H(+) = 3-phenylpyruvate + CO2 + H2O [RHEA:21648]

Pathway: prephenate biosynthesis (metabolic intermediate biosynthesis) in Pseudoxanthomonas suwonensis 11-1.
